Organism: Chenopodium quinoa
Source: MapMan bin assignment (PLAZA 5.0)

Genes assigned to this bin (2):
- AUR62000331
- LOC110701116 (protein TRIGALACTOSYLDIACYLGLYCEROL 3, chloroplastic-like)

MapMan bin: Lipid metabolism > lipid trafficking > endoplasmic reticulum-plastid lipid transfer > TGD lipid importer complex > ATPase component TGD3
Identifier: 5.8.2.2.3
Parent bin: Lipid metabolism > lipid trafficking > endoplasmic reticulum-plastid lipid transfer > TGD lipid importer complex
